# Aeromonas hydrophila 4960

Carbohydrate-active enzymes of this genome, by CAZy family (locus or protein name [GenBank protein]).
Taxonomy ID: 644
Lineage: cellular organisms; Bacteria; Pseudomonadati; Pseudomonadota; Gammaproteobacteria; Aeromonadales; Aeromonadaceae; Aeromonas
Glycoside Hydrolases (GH) in 41 proteins; GlycosylTransferases (GT) in 34 proteins; Carbohydrate Esterases (CE) in 4 proteins; Carbohydrate-Binding Modules (CBM) in 15 proteins

GH1
  HQ397_07620 [QWL70006.1]
GH2
  HQ397_16895 (EbgA) [QWL71625.1]
  HQ397_18815 [QWL71958.1]
GH3
  HQ397_09340 [QWL70318.1]
GH4
  HQ397_17940 [QWL71798.1]
GH9
  HQ397_11390 [QWL70662.1]
GH13
  HQ397_11760 [QWL70723.1]
  HQ397_01435 [QWL68920.1]
  HQ397_20460 (TreC) [QWL72243.1]
  HQ397_01885 [QWL68997.1]
  HQ397_15385 [QWL71354.1]
GH18+CBM5+CBM5
  HQ397_00365 [QWL68730.1]
GH19
  HQ397_05045 [QWL69561.1]
GH19+CBM5
  HQ397_06210 [QWL69767.1]
GH20
  HQ397_02950 [QWL69183.1]
GH23
  HQ397_04620 (MltF) [QWL69483.1]
  HQ397_16100 [QWL71480.1]
  HQ397_00250 [QWL68709.1]
  HQ397_05735 [QWL69688.1]
  HQ397_20660 (MltC) [QWL72271.1]
  HQ397_20095 [QWL72715.1]
  HQ397_03105 [QWL69208.1]
GH23+CBM50+CBM50+CBM50
  HQ397_03135 [QWL69212.1]
GH32
  HQ397_10765 [QWL70552.1]
GH36
  HQ397_13750 [QWL71065.1]
  HQ397_05295 [QWL69602.1]
GH63
  HQ397_11480 (YgjK) [QWL70679.1]
GH77
  HQ397_21740 (MalQ) [QWL72452.1]
GH84
  HQ397_02665 [QWL69131.1]
GH102
  HQ397_06355 (MltA) [QWL69793.1]
GH103
  HQ397_12205 (MltB) [QWL70806.1]
  HQ397_07405 [QWL69971.1]
  HQ397_03015 (MltB) [QWL69195.1]
GH108
  HQ397_04125 [QWL69395.1]
GHnc
  HQ397_14350 [QWL71166.1]
  HQ397_06820 (MltG) [QWL69875.1]
GT1
  HQ397_12310 [QWL70826.1]
GT2
  HQ397_01450 [QWL68923.1]
  HQ397_17075 [QWL71651.1]
  HQ397_10365 (fragment) [QWL70484.1]
  HQ397_10380 [QWL70487.1]
  HQ397_00435 (ArnC) [QWL68742.1]
  HQ397_18505 (fragment) [QWL71901.1]
  HQ397_12865 [QWL70924.1]
  HQ397_18495 (GlF) [QWL71899.1]
  HQ397_10360 (fragment) [QWL70483.1]
  HQ397_18490 [QWL71898.1]
  HQ397_10325 [QWL70476.1]
GT4
  HQ397_10355 [QWL70482.1]
  HQ397_10370 [QWL70485.1]
  HQ397_18500 [QWL71900.1]
GT4+CE4
  HQ397_18205 [QWL71844.1]
GT5
  HQ397_20585 (GlgA) [QWL72718.1]
GT9
  HQ397_17070 (WaaF) [QWL71650.1]
  HQ397_17365 [QWL71701.1]
  HQ397_17080 [QWL71652.1]
  HQ397_18225 [QWL71847.1]
GT19
  HQ397_01290 (LpxB) [QWL68894.1]
GT25
  HQ397_18215 [QWL71845.1]
GT28
  HQ397_20150 (MurG) [QWL72191.1]
GT35
  HQ397_05835 [QWL69706.1]
GT51
  HQ397_03890 (PbpC) [QWL69352.1]
  HQ397_07435 (MtgA) [QWL72635.1]
  HQ397_22205 (MrcB) [QWL72538.1]
  HQ397_11890 [QWL70748.1]
GT83
  HQ397_00420 (ArnT) [QWL68739.1]
GT119
  HQ397_20145 (FtsW) [QWL72190.1]
  HQ397_12200 (RodA) [QWL70805.1]
GTnc
  HQ397_01440 [QWL68921.1]
  HQ397_18450 (PseG) [QWL71891.1]
CE9
  HQ397_02935 (NagA) [QWL69180.1]
  HQ397_13740 (NagA) [QWL71063.1]
CE11
  HQ397_20175 (LpxC) [QWL72196.1]
CBM5+GH19+CBM73
  HQ397_00375 [QWL72585.1]
CBM34+GH13
  HQ397_18565 (MalZ) [QWL71913.1]
CBM48+GH13
  HQ397_21745 (GlgB) [QWL72453.1]
  HQ397_21750 (GlgX) [QWL72454.1]
CBM50
  HQ397_00080 [QWL68679.1]
  HQ397_16635 [QWL71574.1]
CBM50+CBM50
  HQ397_13625 [QWL71044.1]
CBM73+GH18+CBM5
  HQ397_13060 [QWL72672.1]
CBMnc
  HQ397_14500 [QWL71193.1]
  HQ397_17400 [QWL71707.1]